Organism: Trifolium pratense
Source: MapMan bin assignment (PLAZA 5.0)

Genes assigned to this bin (2):
- TPR.G1514
- TPR.G32302

MapMan bin: DNA damage response > homologous recombination repair (HR) > repair factor (MDC1)
Identifier: 14.3.5
Parent bin: DNA damage response > homologous recombination repair (HR)
